Organism: Asticcacaulis biprosthecium C19. Proteins placed by automatic annotation (unreviewed entries).

Sub-pathway: D-ribose 5-phosphate from D-ribulose 5-phosphate (non-oxidative stage)
Step 1 of 1: ribose-5-phosphate isomerase (EC 5.3.1.6). Genes: rpiA (ABI_32220, F4QPR9)
  aldehydo-D-ribose 5-phosphate = D-ribulose 5-phosphate [RHEA:14657]

Sub-pathway: D-glyceraldehyde 3-phosphate and beta-D-fructose 6-phosphate from D-ribose 5-phosphate and D-xylulose 5-phosphate (non-oxidative stage)
Step 2 of 3: transaldolase (EC 2.2.1.2). Genes: talC (ABI_03700, F4QJI7)
  D-sedoheptulose 7-phosphate + D-glyceraldehyde 3-phosphate = D-erythrose 4-phosphate + beta-D-fructose 6-phosphate [RHEA:17053]

Sub-pathway: D-ribulose 5-phosphate from D-glucose 6-phosphate (oxidative stage)
Step 1 of 3: glucose-6-phosphate dehydrogenase (NADP(+)) (EC 1.1.1.49); glucose-6-phosphate dehydrogenase [NAD(P)(+)] (EC 1.1.1.363). Genes: zwf (ABI_26860, F4QPL3)
  D-glucose 6-phosphate + NADP(+) = 6-phospho-D-glucono-1,5-lactone + NADPH + H(+) [RHEA:15841]
Step 2 of 3: 6-phosphogluconolactonase (EC 3.1.1.31). Genes: pgl (ABI_26850, F4QPL2)
  6-phospho-D-glucono-1,5-lactone + H2O = 6-phospho-D-gluconate + H(+) [RHEA:12556]

Pathway: pentose phosphate pathway (carbohydrate degradation) in Asticcacaulis biprosthecium C19.
